Organism: Homo sapiens
Evidence: text mining, prediction, high-throughput screens or automatic expansion of pathway diagrams; not curated as such by hand

Text-mined or predicted regulation:
1. Transcription factors without a cited paper, each regulates transcription of [this gene product]: BRCA1, ZBTB33 [ENCODE-proximal]; CEBPA, EGR1, ETS1, HNF4A, MITF, RUNX1, SPI1, TAL1, TFAP2C [PAZAR, DoRothEA confidence D]; ELF5 [ReMap, DoRothEA confidence D]

Target: NAA35
Identifier: Q5VZE5
Protein name: N-alpha-acetyltransferase 35, NatC auxiliary subunit